Pathway: Ascorbate and aldarate metabolism - Apostichopus japonicus (Japanese sea cucumber)
KEGG pathway ajj00053
Organism: Apostichopus japonicus (Japanese sea cucumber) (Eukaryotes > Animals > other Deuterostomes > Echinoderms)
The steps and any description are KEGG's general ones. This genome's genes are matched to them by orthology.
Only part of this genome's gene assignments is listed here.
Class: Metabolism > Carbohydrate metabolism

## Ascorbate biosynthesis, animals, glucose-1P => ascorbate (module M00129, complete in this genome)
1) D-Glucose 1-phosphate => UDP-glucose. UTP + D-Glucose 1-phosphate <=> Diphosphate + UDP-glucose (R00289, EC 2.7.7.9). Catalysed by UTP--glucose-1-phosphate uridylyltransferase: 139971905.
2) UDP-glucose => UDP-glucuronate. UDP-glucose + H2O + 2 NAD+ <=> UDP-glucuronate + 2 NADH + 2 H+ (R00286, EC 1.1.1.22). Catalysed by UDPglucose 6-dehydrogenase: 139978203.
3) UDP-glucuronate <=> beta-D-Glucuronoside. UDP-glucuronate + ROH <=> UDP + beta-D-Glucuronoside (R01383, EC 2.4.1.17). Catalysed by glucuronosyltransferase: 139965667, 139966082, 139966084, 139969028, 139974136, 139974412, 139974763, 139974821, 139978189, 139978286, 139978798, 139979228, 139980690, 139985029.
4) beta-D-Glucuronoside => D-Glucuronate. H2O + beta-D-Glucuronoside <=> D-Glucuronate + Alcohol (R01478, EC 3.2.1.31). Catalysed by beta-glucuronidase: 139981125.
5) D-Glucuronate <=> L-Gulonate. L-Gulonate + NADP+ <=> D-Glucuronate + NADPH + H+ (R01481, EC 1.1.1.2). Catalysed by alcohol dehydrogenase (NADP+): 139981135, 139983216.
6) L-Gulonate <=> L-Gulono-1,4-lactone. L-Gulono-1,4-lactone + H2O <=> L-Gulonate (R02933, EC 3.1.1.17). Catalysed by gluconolactonase: 139974057.
7) L-Gulono-1,4-lactone => Ascorbate. L-Gulono-1,4-lactone + Oxygen <=> L-xylo-Hexulonolactone + Hydrogen peroxide (R03184, EC 1.1.3.8). Catalysed by L-gulonolactone oxidase: 139969171, 139984054. Then: Ascorbate <=> L-xylo-Hexulonolactone (R00647). Non-enzymatic. Alternatively: L-Gulono-1,4-lactone + Oxygen <=> Ascorbate + Hydrogen peroxide (R10053, EC 1.1.3.8). Catalysed by L-gulonolactone oxidase: 139969171, 139984054.

## UDP-GlcA biosynthesis, myo-inositol => GlcA => UDP-GlcA (module M00994, partly present)
1) myo-Inositol => D-Glucuronate. myo-Inositol + Oxygen <=> D-Glucuronate + H2O (R01184, EC 1.13.99.1). Catalysed by inositol oxygenase: 139981188.
2) D-Glucuronate <=> D-Glucuronate 1-phosphate. ATP + D-Glucuronate <=> ADP + D-Glucuronate 1-phosphate (R01476, EC 2.7.1.43). Catalysed by glucuronokinase: 139977402.
3) D-Glucuronate 1-phosphate => UDP-glucuronate. Reaction R01381.

## Further reactions
- UDP-glucuronate => D-Glucuronate. UDP-glucuronate + H2O <=> UDP + D-Glucuronate (R08615, EC 2.4.1.17). Catalysed by glucuronosyltransferase: 139965667, 139966082, 139966084, 139969028, 139974136, 139974412, 139974763, 139974821, 139978189, 139978286, 139978798, 139979228, 139980690, 139985029.
- D-Glucuronolactone <=> D-Glucarate. D-Glucuronolactone + NAD+ + 2 H2O <=> D-Glucarate + NADH + H+ (R02957, EC 1.2.1.3). Catalysed by aldehyde dehydrogenase (NAD+): 139960405, 139960406, 139969724, 139982342, 139982429, 139982793; aldehyde dehydrogenase family 9 member A1: 139963390, 139963556; aldehyde dehydrogenase family 7 member A1: 139978666.
- 2,5-Dioxopentanoate <=> 2-Oxoglutarate. 2,5-Dioxopentanoate + NADP+ + H2O <=> 2-Oxoglutarate + NADPH + H+ (R00264, EC 1.2.1.3). Catalysed by aldehyde dehydrogenase (NAD+): 139960405, 139960406, 139969724, 139982342, 139982429, 139982793.

## Modules complete in this genome
- Ascorbate biosynthesis, animals, glucose-1P => ascorbate (M00129)
